Aromatic Compounds Degradation, B Ketoadipate pathway in Streptomyces griseoruber NRRL B 1818
Subsystem of EMBL GEMs Streptomyces griseoruber NRRL B 1818, a genome-scale metabolic model of Streptomyces griseoruber NRRL B 1818. It holds 11 reactions and 14 genes.
The model file names no subsystems; reactions are grouped by the subsystem or pathway that their identifiers have in BiGG, VMH, KEGG or MetaCyc, so a group may be only a fragment of its pathway.

reaction | equation | compartment | EC | gene rule | PMID
4HBHYOX: 4 hydroxybenzoate NADPHoxygen oxidoreductase  3 hydroxylating | 4-Hydroxybenzoate + H+ + NADPH + O2 => H2O + NADP+ + 3,4-Dihydroxybenzoate | cytosol | 1.14.13.33 | WP_055631701.1 | -
PCADYOX: Protocatechuate 3 4 dioxygenase | O2 + 3,4-Dihydroxybenzoate => 2 H+ + Cis,cis-Butadiene-1,2,4-tricarboxylate | cytosol | 1.13.11.3 | WP_055633282.1 and WP_055633283.1 | -
MUCCY_kt: MUCCY kt | H+ + Cis,cis-Butadiene-1,2,4-tricarboxylate => 4-Carboxymuconolactone | cytosol | 5.5.1.2 | WP_055633284.1 | -
4CMLCL_kt: 4CMLCL kt | H+ + 4-Carboxymuconolactone => CO2 + 5-Oxo-4,5-dihydrofuran-2-acetate | cytosol | 4.1.1.44 | WP_055634557.1 | -
OXOAEL: 3-oxoadipate enol-lactone hydrolase | H2O + 5-Oxo-4,5-dihydrofuran-2-acetate => H+ + 3-Oxoadipate | cytosol | 3.1.1.24 | WP_055634557.1 | -
3OADPCOAT: 3-oxoadipate CoA-transferase | Succinyl-CoA + 3-Oxoadipate => 3-Oxoadipyl-CoA + Succinate | cytosol | 2.8.3.6 | (WP_055632513.1 and WP_055632514.1) or (WP_055632514.1 and WP_055635226.1) | -
BZ12DOX: Benzoate 1,2-dioxygenase | H+ + NADH + O2 + Benzoate => NAD+ + Cis-1,2-Dihydroxycyclohexa-3,5-diene-1-carboxylate | cytosol | 1.14.12.10 | - | -
BZDIOLDH: 1,2-dihydrodihydroxybenzoate dehydrogenase | NAD+ + Cis-1,2-Dihydroxycyclohexa-3,5-diene-1-carboxylate => CO2 + NADH + Catechol | cytosol | 1.3.1.25 | WP_055633499.1 or WP_079061985.1 | -
DHSKDH: Dehydroshikimate dehydratase | 3-Dehydroshikimate => H2O + 3,4-Dihydroxybenzoate | cytosol | 4.2.1.118 | WP_055637852.1 | -
VNDH: VanillinNAD oxidoreductase | H2O + NAD+ + Vanillin => 2 H+ + NADH + Vanillate | cytosol | 1.2.1.67 | WP_055635242.1 | -
VNTDM: Vanillateoxygen oxidoreductase  demethylating | H+ + NADH + O2 + Vanillate => Formaldehyde + H2O + NAD+ + 3,4-Dihydroxybenzoate | cytosol | 1.14.13.82 | WP_055632573.1 and WP_055634759.1 | -

Genes: WP_055632513.1, WP_055632514.1, WP_055635226.1, WP_055634557.1, WP_055631701.1, WP_055633499.1, WP_079061985.1, WP_055637852.1, WP_055633284.1, WP_055633282.1, WP_055633283.1, WP_055635242.1, WP_055632573.1, WP_055634759.1